A KEGG organism pathway
Organism: Chryseobacterium balustinum (Prokaryotes > Bacteria > Bacteroidota > Chryseobacterium)
The steps and any description are KEGG's general ones. This genome's genes are matched to them by orthology.
Only part of this genome's gene assignments is listed here.

## Reaction sequence 1 (genes listed for only part of it)
1. L-Tyrosine <=> 3-(4-Hydroxyphenyl)pyruvate. L-Tyrosine + 2-Oxoglutarate <=> 3-(4-Hydroxyphenyl)pyruvate + L-Glutamate (R00734, EC 2.6.1.1, 2.6.1.9). Catalysed by aspartate aminotransferase: EB354_01125, EB354_07415, EB354_08500; histidinol-phosphate aminotransferase: hisC (EB354_07860).
2. 3-(4-Hydroxyphenyl)pyruvate => Homogentisate. 3-(4-Hydroxyphenyl)pyruvate + Oxygen <=> Homogentisate + CO2 (R02521, EC 1.13.11.27). Catalysed by 4-hydroxyphenylpyruvate dioxygenase: hppD (EB354_01705).
3. Homogentisate => 4-Maleylacetoacetate. Homogentisate + Oxygen <=> 4-Maleylacetoacetate (R02519, EC 1.13.11.5). Catalysed by homogentisate 1,2-dioxygenase: EB354_01720.
4. 4-Maleylacetoacetate => 4-Fumarylacetoacetate. Reaction R03181.
5. 4-Fumarylacetoacetate => Acetoacetate + Fumarate. Acetoacetate + Fumarate <=> 4-Fumarylacetoacetate + H2O (R01364, EC 3.7.1.2). Catalysed by fumarylacetoacetase: fahA (EB354_01695).

## Further reactions
4-Hydroxyphenylacetaldehyde => 4-Hydroxyphenylethanol. 4-Hydroxyphenylethanol + NAD+ <=> 4-Hydroxyphenylacetaldehyde + NADH + H+ (R04304, EC 1.1.1.90). Catalysed by aryl-alcohol dehydrogenase: EB354_03380.
Succinate semialdehyde => Succinate. Succinate semialdehyde + NAD+ + H2O <=> Succinate + NADH + H+ (R00713, EC 1.2.1.16). Catalysed by succinate-semialdehyde dehydrogenase / glutarate-semialdehyde dehydrogenase: EB354_22450.
Succinate semialdehyde => Succinate. Succinate semialdehyde + NADP+ + H2O <=> Succinate + NADPH + H+ (R00714, EC 1.2.1.16, 1.2.1.79). Catalysed by succinate-semialdehyde dehydrogenase / glutarate-semialdehyde dehydrogenase: EB354_22450.
3,4-Dihydroxyphenylethyleneglycol <=> 3,4-Dihydroxymandelaldehyde. 3,4-Dihydroxyphenylethyleneglycol + NAD+ <=> 3,4-Dihydroxymandelaldehyde + NADH + H+ (R04880, EC 1.1.1.1). Catalysed by alcohol dehydrogenase, propanol-preferring: adhP (EB354_15190).

The pathway described above: Tyrosine metabolism - Chryseobacterium balustinum
KEGG pathway cbp00350
Class: Metabolism > Amino acid metabolism
